# Pyruvate Dehydrogenase Complex Deficiency (SMP0120531, PW121787)

Organism: Mus musculus
Category: Metabolite Pathway / Disease

## Description
Pyruvate dehydrogenase complex deficiency results from a mutation in the E1-alpha polypeptide gene (PDHA1). PDHA1 encodes the pyruvate dehydrogenase complex (PDC) a critical complex that converts pyruvate from glycolysis to acetyl CoA for the citric acid cycle. This conversion step links glycolysis and the citric acid cycle. A defect in this complex causes accumulation of lactate and pyruvate in the blood; lactate and pyruvic acid in the spinal fluid; and lactate in the urine. Symptoms include lactic and metabolic acidosis, motor retardation, dystonia, growth and mental retardation, and respiratory distress.

## Reactions and transport
1. Adenosine monophosphate + Acetoacetyl-CoA + Pyrophosphate => Acetyl adenylate + Adenosine triphosphate + Acetaldehyde; catalysed by Acyl-CoA synthetase family member 3, mitochondrial (Acsf3); EC 6.2.1.1; in Cytosol
2. Acetaldehyde + NAD + Water => Hydrogen Ion + Acetic acid + NADH; catalysed by Aldehyde dehydrogenase, mitochondrial (Aldh16a1); EC 1.2.1.3; in Mitochondrion
3. Adenosine triphosphate + Acetic acid <=> Acetyl adenylate + Pyrophosphate; catalysed by Acyl-CoA synthetase family member 3, mitochondrial (Acsf3); EC 6.2.1.1; in Cytoplasm
4. S-Lactoylglutathione <=> Pyruvaldehyde + Glutathione; catalysed by Lactoylglutathione lyase; EC 4.4.1.5; in Cytoplasm
5. Acetylphosphate + Water => Acetic acid + Phosphoric acid; EC 3.6.1.7; in Cytoplasm
6. Water + S-Lactoylglutathione => D-Lactic acid + Hydrogen Ion + Glutathione; EC 3.1.2.6; in Cytoplasm
7. 2 Ferricytochrome c + D-Lactic acid <=> 2 Ferrocytochrome c + 2 Hydrogen Ion + Pyruvic acid; EC 1.1.2.4; in Mitochondrion
8. Pyruvic acid + Adenosine triphosphate <=> Adenosine diphosphate + Phosphoenolpyruvic acid; catalysed by Pyruvate kinase PKLR (Pkm); EC 2.7.1.40; in Cytoplasm
9. Pyruvic acid + Hydrogen carbonate + Adenosine triphosphate => Oxalacetic acid + Adenosine diphosphate + Phosphate; catalysed by Pyruvate carboxylase, mitochondrial (Cad); EC 6.4.1.1; in Cytoplasm
10. Oxalacetic acid + Guanosine triphosphate <=> Carbon dioxide + Phosphoenolpyruvic acid + Guanosine diphosphate; catalysed by Phosphoenolpyruvate carboxykinase [GTP], mitochondrial (Pck2); EC 4.1.1.32; in Cytoplasm
11. NAD + L-Malic acid <=> Hydrogen Ion + NADH + Oxalacetic acid; catalysed by Malate dehydrogenase, cytoplasmic (Mdh1); in Cytoplasm
12. Hydrogen Ion + NADPH + Lactaldehyde => Propylene glycol + NADP; EC 1.1.1.21; in Cytoplasm
13. L-Malic acid [Mitochondrion] + NADP [Mitochondrion] <=> Carbon dioxide [Mitochondrion] + Hydrogen Ion [Cytoplasm] + Pyruvic acid [Cytoplasm] + NADPH [Mitochondrion]; catalysed by NADP-dependent malic enzyme in Cytoplasm
14. D-Lactaldehyde + NAD <=> Hydrogen Ion + Pyruvaldehyde + NADH; catalysed by D-3-phosphoglycerate dehydrogenase (Phgdh); in Cytoplasm
15. L-Lactic acid + NAD <=> Pyruvic acid + Hydrogen Ion + NADH; EC 1.1.1.27; in Cytoplasm
16. Acetoacetyl-CoA + Coenzyme A => 2 Acetyl-CoA; catalysed by Acetyl-CoA acetyltransferase, mitochondrial; EC 2.3.1.9; in Mitochondrion
17. Water + Acetyl-CoA => Coenzyme A + Acetic acid; EC 3.1.2.1; in Cytoplasm
18. Hydrogen carbonate + Adenosine triphosphate + Acetyl-CoA => Malonyl-CoA + Phosphoric acid + Adenosine diphosphate; in Cytoplasm
19. Lipoamide + Pyruvic acid => Carbon dioxide + S-Acetyldihydrolipoamide-E; catalysed by Pyruvate dehydrogenase E1 (Bckdhb); EC 1.2.4.1; in Mitochondrion
20. Coenzyme A + S-Acetyldihydrolipoamide-E => Dihydrolipoamide + Acetyl-CoA; catalysed by Pyruvate dehydrogenase protein X component, mitochondrial (Pdhx); EC 2.3.1.12; in Cytoplasm
21. NAD + Dihydrolipoamide => Lipoamide + Hydrogen Ion + NADH; catalysed by Dihydrolipoyl dehydrogenase E3 (Txnrd2); EC 1.8.1.4; in Mitochondrion

## Linked pathways
Ketone Body Metabolism (SMP0000071) via Acetoacetyl-CoA; Valine, Leucine, and Isoleucine Degradation (SMP0000032) via Pyruvic acid; Glycolysis (SMP0000040) via Phosphoenolpyruvic acid; Nicotinate and Nicotinamide Metabolism (SMP0000048) via Pyruvic acid; Citric Acid Cycle (SMP0000057) via Oxalacetic acid; Glycine and Serine Metabolism (SMP0000004) via Pyruvaldehyde; Propanoate Metabolism (SMP0000016) via Acetyl-CoA

## Proteins
Thioredoxin reductase 2, mitochondrial (Txnrd2, Q9JLT4); Phosphoenolpyruvate carboxykinase [GTP], mitochondrial (Pck2, Q8BH04); D-3-phosphoglycerate dehydrogenase (Phgdh, Q61753); Pyruvate dehydrogenase protein X component, mitochondrial (Pdhx, Q8BKZ9); 2-oxoisovalerate dehydrogenase subunit beta, mitochondrial (Bckdhb, Q6P3A8); Pyruvate kinase PKM (Pkm, Q91YI8); CAD protein (Cad, B2RQC6); Ferricytochrome c; Ferrocytochrome c; Aldehyde dehydrogenase family 16 member A1 (Aldh16a1, Q571I9); Malate dehydrogenase, cytoplasmic (Mdh1, P14152); Acyl-CoA synthetase family member 3, mitochondrial (Acsf3, Q3URE1)

## Metabolites
Acetaldehyde; Acetic acid; Acetoacetyl-CoA; Acetyl adenylate; Acetyl-CoA; Acetylphosphate; Adenosine diphosphate; Adenosine monophosphate; Adenosine triphosphate; Carbon dioxide; Coenzyme A; D-Lactaldehyde; D-Lactic acid; Dihydrolipoamide; Glutathione; Guanosine diphosphate; Guanosine triphosphate; Hydrogen Ion; Hydrogen carbonate; L-Lactic acid; L-Malic acid; Lactaldehyde; Lipoamide; Malonyl-CoA; NAD; NADH; NADP; NADPH; Oxalacetic acid; Phosphate; Phosphoenolpyruvic acid; Phosphoric acid; Propylene glycol; Pyrophosphate; Pyruvaldehyde; Pyruvic acid; S-Acetyldihydrolipoamide-E; S-Lactoylglutathione; Water

## References
PMID 2517465, PMID 8446588, PMID 15489334, PMID 17242355, PMID 3036647, PMID 3996406, PMID 3017306, PMID 7579416, PMID 21183079, PMID 10221772